Organism: Chara braunii
Source: MapMan bin assignment (PLAZA 5.0)

Head module (10):
MED20, CBR_g41305, MED6, CBR_g18738, CBR_g47989, CBR_g54192, CBR_g39765, CBR_g48048, MED11, CBR_g48370

Middle module (4):
CBR_g3263, CBR_g6572, CBR_g38095, CBR_g46752

Tail module (3):
CBR_g19293 CBR_g31987 CBR_g37208

Regulatory kinase module (3):
CBR_g69736, CBR_g38308, CBR_g44444

MapMan bin: RNA biosynthesis > RNA polymerase II-dependent transcription > transcription co-activation > MEDIATOR complex
Identifier: 15.3.4.4
Parent bin: RNA biosynthesis > RNA polymerase II-dependent transcription > transcription co-activation
Child terms with annotated genes: RNA biosynthesis > RNA polymerase II-dependent transcription > transcription co-activation > MEDIATOR complex > head module (10); RNA biosynthesis > RNA polymerase II-dependent transcription > transcription co-activation > MEDIATOR complex > middle module (4); RNA biosynthesis > RNA polymerase II-dependent transcription > transcription co-activation > MEDIATOR complex > tail module (3); RNA biosynthesis > RNA polymerase II-dependent transcription > transcription co-activation > MEDIATOR complex > regulatory kinase module (3)
